Organism: Araneus ventricosus. Proteins placed by automatic annotation (unreviewed entries).

Sub-pathway: GDP-L-fucose from GDP-alpha-D-mannose
Step 1 of 2: GDP-mannose 4,6-dehydratase (EC 4.2.1.47). Genes: Gmds (AVEN_178252_1, A0A4Y2LYM2)
  GDP-alpha-D-mannose = GDP-4-dehydro-alpha-D-rhamnose + H2O [RHEA:23820]

Not placed at a step:
Other members. Genes: TSTA3 (AVEN_199805_1, A0A4Y2J9L5)

Pathway: GDP-L-fucose biosynthesis via de novo pathway (nucleotide-sugar biosynthesis) in Araneus ventricosus.
